Clusters of the STRING functional association network
Organism: Blautia producta ATCC 27340 = DSM 2950

Mostly uncharacterized, incl. Pyrimidine deoxyribonucleoside triphosphate metabolic process, and Cell adhesion: GCA_000373885_00334, GCA_000373885_00335, GCA_000373885_00336, GCA_000373885_00337, GCA_000373885_00338, GCA_000373885_00339, GCA_000373885_00340, GCA_000373885_00341, GCA_000373885_00342, GCA_000373885_00343, GCA_000373885_00344, GCA_000373885_00350, GCA_000373885_00351, GCA_000373885_00352, GCA_000373885_00353, GCA_000373885_00354, GCA_000373885_00355, GCA_000373885_00356, GCA_000373885_00357, GCA_000373885_00358, GCA_000373885_00359, GCA_000373885_00360, GCA_000373885_00361, GCA_000373885_00362, GCA_000373885_00363, GCA_000373885_00364, C3R19_16800, C3R19_06260, GCA_000373885_00368, GCA_000373885_00373, GCA_000373885_00374, GCA_000373885_00375, GCA_000373885_00376, GCA_000373885_00377, GCA_000373885_00378, GCA_000373885_00379, GCA_000373885_00380, GCA_000373885_00381, GCA_000373885_00382, GCA_000373885_00383
Mostly uncharacterized, incl. Cell adhesion, and Chromosome: GCA_000373885_00334, GCA_000373885_00335, GCA_000373885_00336, GCA_000373885_00337, GCA_000373885_00338, GCA_000373885_00339, GCA_000373885_00340, GCA_000373885_00341, GCA_000373885_00342, GCA_000373885_00343, GCA_000373885_00344, GCA_000373885_00350, GCA_000373885_00351, GCA_000373885_00352, GCA_000373885_00353, GCA_000373885_00354, GCA_000373885_00355, GCA_000373885_00356, GCA_000373885_00357, GCA_000373885_00358, GCA_000373885_00359, C3R19_16800, C3R19_06260, GCA_000373885_00368, GCA_000373885_00373, GCA_000373885_00374, GCA_000373885_00375, GCA_000373885_00376, GCA_000373885_00377, GCA_000373885_00378, GCA_000373885_00379, GCA_000373885_00380, GCA_000373885_00381, GCA_000373885_00382, GCA_000373885_00383
Mostly uncharacterized, incl. Cell adhesion, and Primosome complex: GCA_000373885_00334, GCA_000373885_00335, GCA_000373885_00336, GCA_000373885_00337, GCA_000373885_00338, GCA_000373885_00339, GCA_000373885_00340, GCA_000373885_00341, GCA_000373885_00342, GCA_000373885_00343, GCA_000373885_00344, GCA_000373885_00350, GCA_000373885_00351, GCA_000373885_00352, GCA_000373885_00353, GCA_000373885_00354, GCA_000373885_00355, GCA_000373885_00356, GCA_000373885_00357, GCA_000373885_00358, GCA_000373885_00359
Mostly uncharacterized, incl. YodL-like, and Toprim-like: GCA_000373885_00334, GCA_000373885_00335, GCA_000373885_00336, GCA_000373885_00337, GCA_000373885_00338, GCA_000373885_00339, GCA_000373885_00340, GCA_000373885_00341, GCA_000373885_00342, GCA_000373885_00343, GCA_000373885_00344
